S-adenosyl-L-methionine biosynthesis in Hyphomonas johnsonii MHS-2

Class: Amino-acid biosynthesis. Proteins placed by automatic annotation (unreviewed entries).

Sub-pathway: S-adenosyl-L-methionine from L-methionine
Step 1 of 1: methionine adenosyltransferase (EC 2.5.1.6). Genes: metK (HJO_16395, A0A059FAD5)
  L-methionine + ATP + H2O = S-adenosyl-L-methionine + phosphate + diphosphate [RHEA:21080]
